# RNA biosynthesis > RNA polymerase II-dependent transcription > transcription co-activation > SAGA complex > component CHR5

Organism: Oryza sativa Kitaake
Source: MapMan bin assignment (PLAZA 5.0)

Genes assigned to this bin (1):
- OsKitaake07g259700

Identifier: 15.3.4.3.4
Parent bin: RNA biosynthesis > RNA polymerase II-dependent transcription > transcription co-activation > SAGA complex
